Exchange and demand reactions in Listeria aquatica FSL S10 1188
Subsystem of EMBL GEMs Listeria aquatica FSL S10 1188, a genome-scale metabolic model of Listeria aquatica FSL S10 1188. It holds 117 reactions.

Boundary reactions, extracellular space, both ways: (S)-Propane-1,2-diol; D-Glucose; H2O; H+; 2 Hydroxymethyl phenol; 2-Phosphoglycolate; 3,4-Dihydroxybenzoate; L-Leucine; 4-Aminobenzoate; Chloride; L Arabinitol; Acetaldehyde; N-Acetyl-D-glucosamine; N-Acetylmuramate; N-Acetylneuraminate; Phosphate; Riboflavin; Ammonium; D-Alanyl-D-alanine; D-Alanine; L-Glutamine; Glycine; L-Serine; L-Arginine; Allantoin; Cys-Gly; Fe3+; Arbutin; L-Lysine; Ornithine; L-Ascorbate; L-Aspartate; Potassium; L-Proline; Cellobiose; Methanol; Alpha Methyl D glucoside; Beta Methylglucoside; Butanesulfonate; Benzoate; Calcium; 1,5-Diaminopentane; Cellulose (n=6 repeating units); Choline sulfate; Magnesium; Mn2+; Co2+; Zinc; Succinate; Formate; CO2; Cytosine; Cu2+; O2; L-Glutamate; Deoxycytidine; D-Lactate; Deoxyribose; D-Serine; Fe2+; Folate; D-Fructose; Fumarate; D-Galactose; D-Glucosamine; Reduced glutathione; D Gluconate; D-Glucuronate; Glycerol 3-phosphate; D-Glyceraldehyde; Glycine betaine; Glycolate; Glycerol; Oxidized glutathione; Hydrogen peroxide; Guanine; Hydrogen sulfide; Protoheme; L-Histidine; Hydroquinone; Hypoxanthine; Myo-Inositol; Lactose; L-alanine-L-glutamate; D-Mannose; 2(alpha-D-Mannosyl)-D-glycerate; Two linked disacharide pentapeptide murein units (uncrosslinked, middle of chain); Two disacharide linked murein units, pentapeptide crosslinked tetrapeptide (A2pm->D-ala) (middle of chain); Two disacharide linked murein units, pentapeptide corsslinked tripeptide (A2pm->A2pm) (middle of chain); Three linked disacharide pentapeptide murein units (uncrosslinked, middle of chain); Three disacharide linked murein units (pentapeptide crosslinked tetrapeptide (A2pm->D-ala) tetrapeptide corsslinked tetrapeptide (A2pm->D-ala)) (middle of chain); L methionine R oxide; Undecaprenyl-diphospho-N-acetylmuramoyl-(N-acetylglucosamine)-L-ala-D-glu-meso-2,6-diaminopimeloyl-D-ala-D-ala; Undecaprenyl diphosphate; NMN; Nitrite; Nitrate; Nitric oxide; Phthiocerol dimycocerosate A (Mtb); Putrescine; Pyruvate; Sulfate; L-Tryptophan; L-Valine; Spermidine; Urea; D-Ribose; L-Rhamnose; Salicin; Sulfur; Sucrose; Thiamin; Thymine; Uracil; D-Xylose.

Boundary reactions, cytosol, leaves the system: 4-hydroxy-5-methyl-3(2H)-furanone; Siroheme.